S-adenosyl-L-methionine biosynthesis in Goekera deserti

Class: Amino-acid biosynthesis. Proteins placed by automatic annotation (unreviewed entries).

Sub-pathway: S-adenosyl-L-methionine from L-methionine
Step 1 of 1: methionine adenosyltransferase (EC 2.5.1.6). Genes: metK (G1H19_04560, A0A7K3WA04)
  L-methionine + ATP + H2O = S-adenosyl-L-methionine + phosphate + diphosphate [RHEA:21080]
